A KEGG organism pathway
Organism: Vogesella sp. XCS3 (Prokaryotes > Bacteria > Betaproteobacteria > Vogesella)
Genes are placed on KEGG's reference pathway by orthology. The organism may not use every step.
Only part of this genome's gene assignments is listed here.

[Reaction sequence 1]
Step 1: Pyruvate + Thiamin diphosphate => 2-(alpha-Hydroxyethyl)thiamine diphosphate. Pyruvate + Thiamin diphosphate <=> 2-(alpha-Hydroxyethyl)thiamine diphosphate + CO2 (R00014, EC 1.2.4.1). Catalysed by pyruvate dehydrogenase E1 component: aceE (LCH97_11835).
Step 2: 2-(alpha-Hydroxyethyl)thiamine diphosphate + Enzyme N6-(lipoyl)lysine <=> [Dihydrolipoyllysine-residue acetyltransferase] S-acetyldihydrolipoyllysine + Thiamin diphosphate (R03270, EC 1.2.4.1). Catalysed by pyruvate dehydrogenase E1 component: aceE.
Step 3: [Dihydrolipoyllysine-residue acetyltransferase] S-acetyldihydrolipoyllysine <=> Acetyl-CoA + Enzyme N6-(dihydrolipoyl)lysine. Acetyl-CoA + Enzyme N6-(dihydrolipoyl)lysine <=> CoA + [Dihydrolipoyllysine-residue acetyltransferase] S-acetyldihydrolipoyllysine (R02569, EC 2.3.1.12). Catalysed by pyruvate dehydrogenase E2 component (dihydrolipoyllysine-residue acetyltransferase): aceF (LCH97_11830).
* Alternative to steps 1-3: Pyruvate => Acetyl-CoA. Pyruvate + CoA + NAD+ <=> Acetyl-CoA + CO2 + NADH + H+ (R00209, EC 1.2.1.104). Catalysed by pyruvate dehydrogenase E1 component: aceE; dihydrolipoyl dehydrogenase: lpdA (LCH97_08400), lpdA (LCH97_11825); pyruvate dehydrogenase E2 component (dihydrolipoyllysine-residue acetyltransferase): aceF.
Step 4: Enzyme N6-(dihydrolipoyl)lysine <=> Enzyme N6-(lipoyl)lysine. Enzyme N6-(dihydrolipoyl)lysine + NAD+ <=> Enzyme N6-(lipoyl)lysine + NADH + H+ (R07618, EC 1.8.1.4). Catalysed by dihydrolipoyl dehydrogenase: lpdA.

[Reaction sequence 2]
Step 1: Acetyl-CoA <=> Acetyl phosphate. Acetyl-CoA + Orthophosphate <=> CoA + Acetyl phosphate (R00230, EC 2.3.1.8). Catalysed by phosphate acetyltransferase: LCH97_09025; phosphate acetyltransferase: pta (LCH97_02405).
Step 2: Acetyl phosphate <=> Acetate. ATP + Acetate <=> ADP + Acetyl phosphate (R00315, EC 2.7.2.1). Catalysed by acetate kinase: LCH97_09030.

[Reaction sequence 3 (genes listed for only part of it)]
Step 1: Phosphoenolpyruvate => Oxaloacetate. Orthophosphate + Oxaloacetate <=> H2O + Phosphoenolpyruvate + CO2 (R00345, EC 4.1.1.31). Catalysed by phosphoenolpyruvate carboxylase: ppc (LCH97_13645).
Step 2: Oxaloacetate <=> (S)-Malate. Reaction R00343.
Step 3: (S)-Malate <=> Pyruvate + CO2. (S)-Malate + NADP+ <=> Pyruvate + CO2 + NADPH + H+ (R00216, EC 1.1.1.40). Catalysed by malate dehydrogenase (oxaloacetate-decarboxylating)(NADP+): LCH97_06100.
Step 4: Pyruvate <=> Phosphoenolpyruvate. Reaction R00206.

[Further reactions]
* Pyruvate <=> Phosphoenolpyruvate. ATP + Pyruvate + H2O <=> AMP + Phosphoenolpyruvate + Orthophosphate (R00199, EC 2.7.9.2). Catalysed by pyruvate, water dikinase: ppsA (LCH97_17295).
* Phosphoenolpyruvate => Pyruvate. ATP + Pyruvate <=> ADP + Phosphoenolpyruvate (R00200, EC 2.7.1.40). Catalysed by pyruvate kinase: pyk (LCH97_04610).
* Acetate <=> Acetyl adenylate. ATP + Acetate <=> Diphosphate + Acetyl adenylate (R00316, EC 6.2.1.1). Catalysed by acetyl-CoA synthetase: acs (LCH97_05905).
* Acetyl adenylate <=> Acetyl-CoA. Acetyl adenylate + CoA <=> AMP + Acetyl-CoA (R00236, EC 6.2.1.1). Catalysed by acetyl-CoA synthetase: acs.
* Acetyl-CoA => (S)-Malate. (S)-Malate + CoA <=> Acetyl-CoA + H2O + Glyoxylate (R00472, EC 2.3.3.9). Catalysed by malate synthase: LCH97_01920, aceB (LCH97_08885).
* Acetyl-CoA => Malonyl-CoA. ATP + Acetyl-CoA + HCO3- <=> ADP + Orthophosphate + Malonyl-CoA (R00742, EC 6.4.1.2). Catalysed by acetyl-CoA carboxylase, biotin carboxylase subunit: accC (LCH97_09320); acetyl-CoA carboxylase carboxyl transferase subunit beta: accD (LCH97_02340); acetyl-CoA carboxylase biotin carboxyl carrier protein: accB (LCH97_09315).
* Phosphoenolpyruvate => Pyruvate. Nucleoside triphosphate + Pyruvate <=> NDP + Phosphoenolpyruvate (R02320, EC 2.7.1.40). Catalysed by pyruvate kinase: pyk.
* (S)-Malate <=> Fumarate. (S)-Malate <=> Fumarate + H2O (R01082, EC 4.2.1.2). Catalysed by fumarate hydratase, class I: LCH97_17305.
* Ethanol <=> Acetaldehyde. Ethanol + NAD+ <=> Acetaldehyde + NADH + H+ (R00754, EC 1.1.1.1). Catalysed by S-(hydroxymethyl)glutathione dehydrogenase / alcohol dehydrogenase: LCH97_11500.
* (R)-S-Lactoylglutathione <=> Methylglyoxal. (R)-S-Lactoylglutathione <=> Glutathione + Methylglyoxal (R02530, EC 4.4.1.5). Catalysed by lactoylglutathione lyase: gloA (LCH97_17470).

The pathway described above: Pyruvate metabolism - Vogesella sp. XCS3
KEGG pathway vox00620
Class: Metabolism > Carbohydrate metabolism

[Modules complete in this genome]
* Phosphate acetyltransferase-acetate kinase pathway, acetyl-CoA => acetate (M00579)
* Pyruvate oxidation, pyruvate => acetyl-CoA (M00307)
